Clusters of the STRING functional association network
Organism: Sclerotinia sclerotiorum 1980 UF-70
Each line gives the genes, then the name.

SS1G_00641, SS1G_01904, SS1G_02522, SS1G_03282, SS1G_03580, SS1G_04538, SS1G_05586, SS1G_06027, SS1G_06059, SS1G_06341, SS1G_06897, SS1G_06921, SS1G_07266, SS1G_07542, SS1G_08987, SS1G_09247, SS1G_09699, SS1G_10042, SS1G_11373, SS1G_11548, SS1G_12605, SS1G_13024, SS1G_13395, SS1G_13398, SS1G_13941 -> Mixed, incl. Peptidase S8, subtilisin-related, and Ring finger
SS1G_02522, SS1G_03282, SS1G_03580, SS1G_04538, SS1G_05586, SS1G_06027, SS1G_06059, SS1G_06341, SS1G_06897, SS1G_06921, SS1G_07542, SS1G_08987, SS1G_09247, SS1G_09699, SS1G_10042, SS1G_12605, SS1G_13024, SS1G_13395, SS1G_13398, SS1G_13941 -> Mixed, incl. Peptidase S8, subtilisin-related, and Ring finger
SS1G_02522, SS1G_03282, SS1G_03580, SS1G_04538, SS1G_05586, SS1G_06027, SS1G_06341, SS1G_06897, SS1G_06921, SS1G_08987, SS1G_09699, SS1G_10042, SS1G_12605, SS1G_13395, SS1G_13398 -> Mixed, incl. Peptidase S8, subtilisin-related, and Ring finger
SS1G_02522, SS1G_03282, SS1G_04538, SS1G_05586, SS1G_06027, SS1G_06341, SS1G_06897, SS1G_06921, SS1G_12605, SS1G_13395 -> Mixed, incl. Peptidase S8, subtilisin-related, and Tetraspanin, EC2 domain superfamily
SS1G_02522, SS1G_03282, SS1G_05586, SS1G_06027, SS1G_12605 -> Peptidase S8, subtilisin-related, and Tetraspanin, EC2 domain superfamily
SS1G_01495, SS1G_01682, SS1G_01835, SS1G_02467, SS1G_02647, SS1G_03057, SS1G_03786, SS1G_04788, dus3, SS1G_06500, SS1G_06746, SS1G_07363, SS1G_08914, TSR3, SS1G_12435, SS1G_12642, SS1G_12965, SS1G_13414, SS1G_13703, SS1G_14261, trm82, TRM8 -> tRNA methylation, and DUS-like, FMN-binding domain
SS1G_01495, SS1G_01682, SS1G_01835, SS1G_02467, SS1G_02647, dus3, SS1G_08914, SS1G_12435, SS1G_12965, SS1G_13414, SS1G_13703, trm82, TRM8 -> tRNA methylation
SS1G_00624, SS1G_01572, SS1G_02570, lacB, SS1G_03281, SS1G_03576, SS1G_03647, SS1G_04523, SS1G_04721, rrg9, SS1G_05449, SS1G_05606, SS1G_08272, SS1G_09105, SS1G_09475, SS1G_09637, lacC, SS1G_11366, SS1G_11382, SS1G_11818, SS1G_12499, cpyA, SS1G_12969, SS1G_13633, SS1G_13824, SS1G_14332 -> MHC class II antigen presentation, and Keratan sulfate degradation
SS1G_00624, SS1G_01572, SS1G_02570, lacB, SS1G_03281, SS1G_03576, SS1G_03647, rrg9, SS1G_05449, SS1G_09475, SS1G_09637, lacC, SS1G_11366, SS1G_11818, SS1G_12499, cpyA, SS1G_12969, SS1G_13633, SS1G_13824 -> Mixed, incl. Aspartic peptidase A1 family, and Keratan sulfate degradation
SS1G_01572, SS1G_02570, lacB, SS1G_03576, SS1G_03647, rrg9, SS1G_09475, lacC, SS1G_11366, SS1G_11818, SS1G_12499, cpyA, SS1G_13824 -> Keratan sulfate degradation, and Aspartic peptidase A1 family
SS1G_01572, SS1G_03647, rrg9, lacC, cpyA -> Beta-galactosidase, domain 2, and Serine-type carboxypeptidase activity
SS1G_02570, SS1G_03576, SS1G_09475, SS1G_11366, SS1G_11818, SS1G_12499 -> Aspartic peptidase A1 family, and Serine carboxypeptidase
SS1G_01495, SS1G_01682, SS1G_01835, SS1G_12435, trm82, TRM8 -> tRNA (m1A) methyltransferase complex, and tRNA (guanine-N7)-methylation
SS1G_00439, SS1G_00829, SS1G_00856, SS1G_01376, SS1G_01418, SS1G_01900, SS1G_01919, SS1G_01944, SS1G_02208, SS1G_02625, SS1G_03252, SS1G_03316, SS1G_03327, SS1G_03775, SS1G_04180, SS1G_04978, SS1G_05230, SS1G_05232, SS1G_06106, SS1G_06360, SS1G_07624, SS1G_07625, SS1G_08197, SS1G_08493, SS1G_08496, SS1G_09997, kex1, SS1G_10946, SS1G_10973, casA, SS1G_11133, SS1G_11649, SS1G_12528, SS1G_12615, SS1G_13569, SS1G_14175 -> Mostly uncharacterized, incl. Apoptotic process, and Interconversion of polyamines
SS1G_00439, SS1G_00829, SS1G_00856, SS1G_01376, SS1G_01418, SS1G_01900, SS1G_01944, SS1G_02625, SS1G_03252, SS1G_03316, SS1G_03327, SS1G_03775, SS1G_04180, SS1G_04978, SS1G_05230, SS1G_05232, SS1G_06106, SS1G_06360, SS1G_07624, SS1G_07625, SS1G_08197, SS1G_08493, kex1, SS1G_10946, SS1G_10973, casA, SS1G_11649, SS1G_12528, SS1G_12615, SS1G_13569 -> Mixed, incl. Apoptotic process, and Interconversion of polyamines
SS1G_00439, SS1G_00829, SS1G_01376, SS1G_01900, SS1G_01944, SS1G_03252, SS1G_03316, SS1G_03327, SS1G_03775, SS1G_04180, SS1G_04978, SS1G_05230, SS1G_05232, SS1G_06106, SS1G_06360, SS1G_07624, SS1G_07625, SS1G_08197, kex1, SS1G_10946, casA, SS1G_11649, SS1G_12528, SS1G_12615, SS1G_13569 -> Mixed, incl. Interconversion of polyamines, and Apoptotic process
SS1G_00829, SS1G_01944, SS1G_03252, SS1G_03316, SS1G_03327, SS1G_03775, SS1G_04180, SS1G_06106, SS1G_07624, SS1G_07625, SS1G_08197, kex1, SS1G_10946, casA, SS1G_11649, SS1G_12528, SS1G_12615, SS1G_13569 -> Mixed, incl. Interconversion of polyamines, and Apoptotic process
SS1G_00829, SS1G_01944, SS1G_03316, SS1G_04180, kex1, SS1G_10946, casA, SS1G_11649, SS1G_12528, SS1G_13569 -> Mixed, incl. Apoptosis, and DNA catabolic process
SS1G_00829, SS1G_04180, SS1G_10946, SS1G_12528, SS1G_13569 -> DNA catabolic process, and Endonucleolytic cleavage involved in tRNA processing
SS1G_03327, SS1G_07624, SS1G_07625, SS1G_08197, SS1G_12615 -> Interconversion of polyamines, and Cell surface interactions at the vascular wall
SS1G_01900, SS1G_04978, SS1G_05230, SS1G_05232, SS1G_06360 -> Mixed, incl. TatD related DNase, and Phytanoyl-CoA dioxygenase-like
SS1G_01919, SS1G_02208, SS1G_08496, SS1G_09997, SS1G_11133 -> Svf1-like, N-terminal, and TLDc domain
SS1G_00625, SS1G_01015, SS1G_01793, SS1G_02000, SS1G_02254, SS1G_02382, SS1G_02383, SS1G_03324, SS1G_03677, SS1G_04202, SS1G_04756, SS1G_04773, SS1G_04817, SS1G_05336, SS1G_05555, SS1G_06061, SS1G_06062, SS1G_06184, SS1G_06485, SS1G_06554, SS1G_07287, SS1G_07452, SS1G_07453, SS1G_08610, SS1G_09255, SS1G_09260, SS1G_11027, SS1G_11032, SS1G_11164, SS1G_11190, SS1G_11842, SS1G_13082, SS1G_13112, SS1G_13852 -> ABC-type transporter activity
SS1G_00625, SS1G_01015, SS1G_01793, SS1G_02000, SS1G_02382, SS1G_02383, SS1G_03324, SS1G_04202, SS1G_04756, SS1G_04773, SS1G_04817, SS1G_05336, SS1G_05555, SS1G_06061, SS1G_06062, SS1G_06184, SS1G_06485, SS1G_06554, SS1G_07287, SS1G_07452, SS1G_07453, SS1G_09255, SS1G_11027, SS1G_11032, SS1G_11190, SS1G_11842, SS1G_13082, SS1G_13112, SS1G_13852 -> ABC-type transporter activity
SS1G_01015, SS1G_01793, SS1G_02000, SS1G_04773, SS1G_04817, SS1G_05336, SS1G_05555, SS1G_06061, SS1G_06062, SS1G_06184, SS1G_06485, SS1G_07287, SS1G_11032, SS1G_11842, SS1G_13082, SS1G_13852 -> ABC transporter transmembrane region, and Mitochondrial ABC transporters
SS1G_01793, SS1G_05336, SS1G_06061, SS1G_06062, SS1G_06184, SS1G_06485, SS1G_07287, SS1G_11032, SS1G_13082, SS1G_13852 -> ABC transporter transmembrane region
SS1G_01793, SS1G_05336, SS1G_06485, SS1G_13082, SS1G_13852 -> ABC transporter C family, six-transmembrane helical domain 2, and Mitochondrial ABC transporters
SS1G_00625, SS1G_02382, SS1G_02383, SS1G_03324, SS1G_04202, SS1G_06554, SS1G_07452, SS1G_07453, SS1G_09255, SS1G_11027, SS1G_13112 -> ABC-type transporter activity
SS1G_03324, SS1G_04202, SS1G_07452, SS1G_07453, SS1G_13112 -> ABC transporter C family, six-transmembrane helical domain 2, and ABC transporters
SS1G_00265, SS1G_00642, SS1G_00676, SS1G_00876, SS1G_01590, SS1G_02074, SS1G_02138, SS1G_02600, SS1G_02966, SS1G_03529, SS1G_03721, SS1G_04425, SS1G_04541, SS1G_04620, SS1G_05452, SS1G_05772, SS1G_06129, SS1G_06394, SS1G_06749, SS1G_08564, SS1G_08587, ecm14, SS1G_09556, SS1G_09982, SS1G_10104, SS1G_10172, SS1G_10684, SS1G_10809, SS1G_11187, SS1G_11189, SS1G_11693, SS1G_12334, SS1G_13003, SS1G_14041, SS1G_14379 -> Mixed, incl. Negative regulation of locomotion, and Zn_pept
SS1G_00265, SS1G_00642, SS1G_00676, SS1G_00876, SS1G_01590, SS1G_02074, SS1G_02600, SS1G_03529, SS1G_03721, SS1G_04425, SS1G_04620, SS1G_05452, SS1G_05772, SS1G_06129, SS1G_06394, SS1G_06749, SS1G_08587, ecm14, SS1G_09982, SS1G_10104, SS1G_10172, SS1G_10684, SS1G_10809, SS1G_11187, SS1G_11189, SS1G_11693, SS1G_12334, SS1G_13003, SS1G_14041, SS1G_14379 -> Mixed, incl. Negative regulation of locomotion, and Chitin deacetylase activity
SS1G_00265, SS1G_00642, SS1G_00676, SS1G_00876, SS1G_01590, SS1G_02074, SS1G_02600, SS1G_03529, SS1G_03721, SS1G_04425, SS1G_04620, SS1G_05452, SS1G_05772, SS1G_06129, SS1G_06749, SS1G_08587, SS1G_09982, SS1G_10104, SS1G_10684, SS1G_10809, SS1G_11693, SS1G_12334, SS1G_13003, SS1G_14041, SS1G_14379 -> Mixed, incl. Negative regulation of locomotion, and Chitin deacetylase activity
SS1G_00265, SS1G_00642, SS1G_01590, SS1G_02074, SS1G_02600, SS1G_03721, SS1G_04425, SS1G_05452, SS1G_06129, SS1G_08587, SS1G_09982, SS1G_10104, SS1G_10684, SS1G_10809, SS1G_11693, SS1G_13003, SS1G_14041 -> Mixed, incl. Negative regulation of locomotion, and Serine-type endopeptidase inhibitor activity
SS1G_00642, SS1G_01590, SS1G_02074, SS1G_03721, SS1G_05452, SS1G_08587, SS1G_09982, SS1G_10104, SS1G_10684, SS1G_10809, SS1G_13003 -> Mixed, incl. Serine-type endopeptidase inhibitor activity, and Negative regulation of locomotion
SS1G_00642, SS1G_01590, SS1G_02074, SS1G_09982, SS1G_10684 -> Mixed, incl. Serine-type endopeptidase inhibitor activity, and Cell wall protein Sed1/Spi1
SS1G_04946, SS1G_07656, SS1G_07863, SS1G_09251, SS1G_09821 -> Auxiliary Activity family 9, and Cytochrome domain of cellobiose dehydrogenase
SS1G_00037, SS1G_02583, SS1G_02680, SS1G_02715, SS1G_02986, SS1G_03026, SS1G_04085, SS1G_04235, SS1G_06530, SS1G_06532, SS1G_06533, SS1G_06601, SS1G_06900, SS1G_07015, SS1G_07585, SS1G_07642, SS1G_07780, SS1G_08105, SS1G_10266, SS1G_12264, SS1G_11978, SS1G_13031, SS1G_13671, SS1G_14006, SS1G_14007, SS1G_14028 -> Mixed, incl. Calcium-dependent phospholipid binding, and Cell-matrix adhesion
SS1G_02583, SS1G_02680, SS1G_02715, SS1G_02986, SS1G_04235, SS1G_06530, SS1G_06533, SS1G_06900, SS1G_07015, SS1G_07585, SS1G_07642, SS1G_08105, SS1G_10266, SS1G_12264, SS1G_13671, SS1G_14006, SS1G_14007, SS1G_14028 -> Mixed, incl. Calcium-dependent phospholipid binding, and Protein of unknown function DUF3455
SS1G_02583, SS1G_02680, SS1G_06533, SS1G_06900, SS1G_07015, SS1G_07642, SS1G_08105, SS1G_10266, SS1G_14006, SS1G_14007 -> Calcium-dependent phospholipid binding, and Protein of unknown function DUF3455
SS1G_06533, SS1G_06900, SS1G_07642, SS1G_08105, SS1G_10266 -> Calcium-dependent phospholipid binding, and Anchored component of membrane
